KBase model GCF_000147815.2: Pentose and glucuronate interconversions
Organism: Streptomyces violaceusniger Tu 4113
7 reactions and 12 genes.
The model file names no subsystems; reactions are grouped by the subsystem or pathway that their identifiers have in BiGG, VMH, KEGG or MetaCyc, so a group may be only a fragment of its pathway.

- Xylose ⇌ D-Lyxulose in the cytosol. D-xylose aldose-ketose-isomerase (EC 5.3.1.5), encoded by STRVI_RS18795.
- ATP + D-Lyxulose ⇌ ADP + H+ + D-Xylulose5-phosphate in the cytosol. ATP:D-xylulose 5-phosphotransferase (EC 2.7.1.17), encoded by STRVI_RS28560 and STRVI_RS18790.
- UTP + Glucose-1-phosphate ⇌ PPi + UDP-glucose in the cytosol. UTP:alpha-D-glucose-1-phosphate uridylyltransferase (EC 2.7.7.9), encoded by STRVI_RS04235.
- H2O + NADP + 2,5-Dioxopentanoate → NADPH + 2-Oxoglutarate + 2 H+ in the cytosol. 2,5-dioxopentanoate:NADP+ 5-oxidoreductase (EC 1.2.1.26, 1.2.1.3), encoded by STRVI_RS28255 and STRVI_RS32525.
- ATP + L-Lyxulose ⇌ ADP + H+ + L-Xylulose 1-phosphate in the cytosol. ATP:L-xylulose 1-phosphotransferase (EC 2.7.1.5), encoded by STRVI_RS14400.
- NAD + D-Mannonate ⇌ NADH + H+ + D-Fructuronate in the cytosol. D-Mannonate:NAD+ 5-oxidoreductase (EC 1.1.1.57), encoded by STRVI_RS25690 and STRVI_RS18445.
- NADP + L-Lyxitol ⇌ NADPH + H+ + L-Arabinose in the cytosol. L-Arabitol:NADP+ 1-oxidoreductase (EC 1.1.1.21), encoded by STRVI_RS25330 and STRVI_RS11460 and STRVI_RS28010.

Genes: STRVI_RS28560, STRVI_RS18790, STRVI_RS18795, STRVI_RS04235, STRVI_RS28255, STRVI_RS32525, STRVI_RS14400, STRVI_RS25690, STRVI_RS18445, STRVI_RS25330, STRVI_RS11460, STRVI_RS28010